# One carbon pool by folate - Rhizobium tumorigenes
KEGG pathway rtu00670
Organism: Rhizobium tumorigenes (Prokaryotes > Bacteria > Alphaproteobacteria > Rhizobium)
Projected from a reference pathway through KEGG orthologs, so not all of it need apply to this organism.
Class: Metabolism > Metabolism of cofactors and vitamins

C1-unit interconversion, prokaryotes (module M00140, complete in this genome)
1. Tetrahydrofolate <=> 5,10-Methylenetetrahydrofolate. 5,10-Methylenetetrahydrofolate + Glycine + H2O <=> Tetrahydrofolate + L-Serine (R00945, EC 2.1.2.1). Catalysed by glycine hydroxymethyltransferase: PR017_04610.
2. 5,10-Methylenetetrahydrofolate <=> 5,10-Methenyltetrahydrofolate. 5,10-Methylenetetrahydrofolate + NADP+ <=> 5,10-Methenyltetrahydrofolate + NADPH (R01220, EC 1.5.1.5). Catalysed by methylenetetrahydrofolate dehydrogenase (NADP+) / methenyltetrahydrofolate cyclohydrolase: folD (PR017_01370).
3. 5,10-Methenyltetrahydrofolate <=> 10-Formyltetrahydrofolate. 5,10-Methenyltetrahydrofolate + H2O <=> 10-Formyltetrahydrofolate + H+ (R01655, EC 3.5.4.9). Catalysed by methylenetetrahydrofolate dehydrogenase (NADP+) / methenyltetrahydrofolate cyclohydrolase: folD.
4. 10-Formyltetrahydrofolate <=> Tetrahydrofolate. Tetrahydrofolate + Formate + ATP <=> ADP + Orthophosphate + 10-Formyltetrahydrofolate (R00943, EC 6.3.4.3). Catalysed by formate--tetrahydrofolate ligase: PR017_10310.

Betaine biosynthesis, choline => betaine (module M00555, complete in this genome)
1. Choline => Betaine aldehyde. Choline + Acceptor <=> Betaine aldehyde + Reduced acceptor (R01025, EC 1.1.99.1). Catalysed by choline dehydrogenase: betA (PR017_02950).
2. Betaine aldehyde => Betaine. Betaine aldehyde + NAD+ + H2O <=> Betaine + NADH + 2 H+ (R02565, EC 1.2.1.8). Catalysed by betaine-aldehyde dehydrogenase: betB (PR017_02965). Alternatively: Betaine aldehyde + NADP+ + H2O <=> Betaine + NADPH + 2 H+ (R02566, EC 1.2.1.8). Catalysed by betaine-aldehyde dehydrogenase: betB.

Methionine degradation (module M00035, partly present)
1. L-Methionine => S-Adenosyl-L-methionine. Orthophosphate + Diphosphate + S-Adenosyl-L-methionine <=> ATP + L-Methionine + H2O (R00177, EC 2.5.1.6). Catalysed by S-adenosylmethionine synthetase: metK (PR017_00240).
2. S-Adenosyl-L-methionine => S-Adenosyl-L-homocysteine. S-Adenosyl-L-methionine + DNA cytosine <=> S-Adenosyl-L-homocysteine + 5-Methylcytosine in DNA (R04858, EC 2.1.1.37). Catalysed by DNA (cytosine-5)-methyltransferase 1: PR017_21745.
3. S-Adenosyl-L-homocysteine => L-Homocysteine. S-Adenosyl-L-homocysteine + H2O <=> Adenosine + L-Homocysteine (R00192, EC 3.13.2.1). Catalysed by adenosylhomocysteinase: ahcY (PR017_15740).
4. L-Serine + L-Homocysteine => L-Cystathionine. Reaction R01290. No gene is listed for this step.

Further reactions
N,N-Dimethylglycine => Sarcosine. N,N-Dimethylglycine + Tetrahydrofolate + Electron-transferring flavoprotein <=> Sarcosine + 5,10-Methylenetetrahydrofolate + Reduced electron-transferring flavoprotein (R01565, EC 1.5.8.4). Catalysed by dimethylglycine dehydrogenase: PR017_11065, PR017_27300.
5-Methyltetrahydrofolate <=> Tetrahydrofolate. 5-Methyltetrahydrofolate + L-Homocysteine <=> Tetrahydrofolate + L-Methionine (R00946, EC 2.1.1.13). Catalysed by 5-methyltetrahydrofolate--homocysteine methyltransferase: metH (PR017_09550).
Tetrahydrofolate <=> 5,10-Methylenetetrahydrofolate. [Protein]-S8-aminomethyldihydrolipoyllysine + Tetrahydrofolate <=> Dihydrolipoylprotein + 5,10-Methylenetetrahydrofolate + Ammonia (R04125, EC 2.1.2.10). Catalysed by glycine cleavage system T protein (aminomethyltransferase): gcvT (PR017_07310), PR017_16595, PR017_16730.
5,10-Methylenetetrahydrofolate <=> Dihydrofolate. dUMP + 5,10-Methylenetetrahydrofolate <=> Dihydrofolate + dTMP (R02101, EC 2.1.1.45). Catalysed by thymidylate synthase: PR017_08990.
Dihydrofolate <=> Tetrahydrofolate. Tetrahydrofolate + NAD+ <=> Dihydrofolate + NADH + H+ (R00936, EC 1.5.1.3). Catalysed by dihydrofolate reductase: PR017_08970.
Dihydrofolate <=> Tetrahydrofolate. Tetrahydrofolate + NADP+ <=> Dihydrofolate + NADPH + H+ (R00939, EC 1.5.1.3). Catalysed by dihydrofolate reductase: PR017_08970.
5,10-Methylenetetrahydrofolate => 5-Methyltetrahydrofolate. 5-Methyltetrahydrofolate + NAD+ <=> 5,10-Methylenetetrahydrofolate + NADH + H+ (R07168, EC 1.5.1.54). Catalysed by methylenetetrahydrofolate reductase (NADH): metF (PR017_09360).
5,10-Methenyltetrahydrofolate => Folinic acid. Folinic acid <=> 5,10-Methenyltetrahydrofolate + H2O (R02300, EC 2.1.2.10). Catalysed by glycine cleavage system T protein (aminomethyltransferase): gcvT, PR017_16595, PR017_16730.
Folinic acid => 5,10-Methenyltetrahydrofolate. ATP + Folinic acid + H+ <=> ADP + Orthophosphate + 5,10-Methenyltetrahydrofolate (R02301, EC 6.3.3.2). Catalysed by 5-formyltetrahydrofolate cyclo-ligase: PR017_11695.
5,10-Methenyltetrahydrofolate => Tetrahydrofolate. 5'-Phosphoribosylglycinamide + 5,10-Methenyltetrahydrofolate + H2O <=> 5'-Phosphoribosyl-N-formylglycinamide + Tetrahydrofolate (R04326, EC 2.1.2.2). Catalysed by phosphoribosylglycinamide formyltransferase 1: purN (PR017_04445).
10-Formyltetrahydrofolate => Tetrahydrofolate. 10-Formyltetrahydrofolate + H2O <=> Formate + Tetrahydrofolate (R00944, EC 3.5.1.10). Catalysed by formyltetrahydrofolate deformylase: purU (PR017_16760).
10-Formyltetrahydrofolate <=> Tetrahydrofolate. 10-Formyltetrahydrofolate + 5'-Phosphoribosylglycinamide <=> Tetrahydrofolate + 5'-Phosphoribosyl-N-formylglycinamide (R04325, EC 2.1.2.2). Catalysed by phosphoribosylglycinamide formyltransferase 1: purN.
10-Formyltetrahydrofolate <=> Tetrahydrofolate. 10-Formyltetrahydrofolate + 1-(5'-Phosphoribosyl)-5-amino-4-imidazolecarboxamide <=> Tetrahydrofolate + 1-(5'-Phosphoribosyl)-5-formamido-4-imidazolecarboxamide (R04560, EC 2.1.2.3). Catalysed by phosphoribosylaminoimidazolecarboxamide formyltransferase / IMP cyclohydrolase: purH (PR017_15475).
Folate => Tetrahydrofolate. Tetrahydrofolate + 2 NAD+ <=> Folate + 2 NADH + 2 H+ (R00937, EC 1.5.1.3). Catalysed by dihydrofolate reductase: PR017_08970.
Folate => Tetrahydrofolate. Tetrahydrofolate + 2 NADP+ <=> Folate + 2 NADPH + 2 H+ (R00940, EC 1.5.1.3). Catalysed by dihydrofolate reductase: PR017_08970.
Folate <=> Dihydrofolate. Dihydrofolate + NAD+ <=> Folate + NADH + H+ (R02235, EC 1.5.1.3). Catalysed by dihydrofolate reductase: PR017_08970.
Folate <=> Dihydrofolate. Dihydrofolate + NADP+ <=> Folate + NADPH + H+ (R02236, EC 1.5.1.3). Catalysed by dihydrofolate reductase: PR017_08970.

Other genes on the map
gcvP (PR017_07320): aminomethyl-transferring glycine dehydrogenase [K00281; EC 1.4.4.2]
lpdA (PR017_06280): dihydrolipoyl dehydrogenase [K00382; EC 1.8.1.4]
lpdA (PR017_14275): dihydrolipoyl dehydrogenase [K00382; EC 1.8.1.4]
gcvH (PR017_07315): glycine cleavage system protein GcvH [K02437]

Modules complete in this genome
C1-unit interconversion, prokaryotes (M00140)
Betaine biosynthesis, choline => betaine (M00555)
Glycine cleavage system (M00621)
